Organism: Rhodovastum atsumiense. Proteins placed by automatic annotation (unreviewed entries).

Sub-pathway: thiamine phosphate from 4-amino-2-methyl-5-diphosphomethylpyrimidine and 4-methyl-5-(2-phosphoethyl)-thiazole
Step 1 of 1: thiamine phosphate synthase (EC 2.5.1.3). Genes: thiE (F1189_26140, A0A5M6ILB3)
  4-methyl-5-(2-phosphooxyethyl)-thiazole + 4-amino-2-methyl-5-(diphosphooxymethyl)pyrimidine + H(+) = thiamine phosphate + diphosphate [RHEA:22328]
  2-[(2R,5Z)-2-carboxy-4-methylthiazol-5(2H)-ylidene]ethyl phosphate + 4-amino-2-methyl-5-(diphosphooxymethyl)pyrimidine + 2 H(+) = thiamine phosphate + CO2 + diphosphate [RHEA:47844]
  2-(2-carboxy-4-methylthiazol-5-yl)ethyl phosphate + 4-amino-2-methyl-5-(diphosphooxymethyl)pyrimidine + 2 H(+) = thiamine phosphate + CO2 + diphosphate [RHEA:47848]

Sub-pathway: thiamine diphosphate from thiamine phosphate
Step 1 of 1: thiamine-phosphate kinase (EC 2.7.4.16). Genes: thiL (F1189_28765, A0A5M6IJX1)
  thiamine phosphate + ATP = thiamine diphosphate + ADP [RHEA:15913]

Not placed at a step:
Member: phosphomethylpyrimidine synthase (EC 4.1.99.17). Genes: thiC (F1189_18370, A0A5M6IQP4)
  5-amino-1-(5-phospho-beta-D-ribosyl)imidazole + S-adenosyl-L-methionine = 4-amino-2-methyl-5-(phosphooxymethyl)pyrimidine + CO + 5'-deoxyadenosine + formate + L-methionine + 3 H(+) [RHEA:24840]
Member: thiazole synthase (EC 2.8.1.10). Genes: thiG (F1189_09695, A0A5M6IWU8)
  [ThiS sulfur-carrier protein]-C-terminal-Gly-aminoethanethioate + 2-iminoacetate + 1-deoxy-D-xylulose 5-phosphate = [ThiS sulfur-carrier protein]-C-terminal Gly-Gly + 2-[(2R,5Z)-2-carboxy-4-methylthiazol-5(2H)-ylidene]ethyl phosphate + 2 H2O + H(+) [RHEA:26297]
Other members. Genes: thiD (F1189_29020, A0A5M6IKJ9)

Pathway: thiamine diphosphate biosynthesis (cofactor biosynthesis) in Rhodovastum atsumiense.
